Phosphotransferase system (PTS) - Chelatococcus sp. CO-6
KEGG pathway chel02060
Organism: Chelatococcus sp. CO-6 (Prokaryotes > Bacteria > Alphaproteobacteria > Chelatococcus)
The steps and any description are KEGG's general ones. This genome's genes are matched to them by orthology.
Class: Environmental Information Processing > Membrane transport

The phosphoenolpyruvate (PEP)-dependent phosphotransferase system (PTS) is a major mechanism used by bacteria for uptake of carbohydrates, particularly hexoses, hexitols, and disaccharides, where the source of energy is from PEP. The PTS consists of two general components, enzyme I (EI) and histidine phosphocarrier protein (HPr), and of membrane-bound sugar specific permeases (enzymes II). Each enzyme II (EII) complex consists of one or two hydrophobic integral membrane domains (domains C and D) and two hydrophilic domains (domains A and B). EII complexes may exist as distinct proteins or as a single multidomain protein. The PTS catalyzes the uptake of carbohydrates and their conversion into their respective phosphoesters during transport. There are four successive phosphoryl transfers in the PTS. Initial autophosphorylation of EI, using PEP as a substrate, is followed by transfer of the phosphoryl group from EI to HPr. EIIA catalyzes the self-phosphoryl transfer from HPr after which the phosphoryl group is transferred to histidine or cysteine residues of EIIB. The sugar is transported through the membrane-bound EIIC and is phosphorylated by the appropriate sugar-specific EIIB.

Interactions and regulation (reference wiring, genes placed by orthology)
- AL346_11445 [ptsI] activates AL346_07875 [ptsH] by phosphorylation.
- AL346_07875 [ptsH] activates AL346_07880 [manXa], the complex of AL346_11435 [srlE] + AL346_11440 [srlB] + AL346_11430 [srlA] and the complex of AL346_11455 [gatB] + AL346_11465 [gatC] + AL346_11460 [gatA] by phosphorylation.
- AL346_07880 [manXa] is linked to D-Mannose 6-phosphate (relation type not given).
- The complex of AL346_11455 [gatB] + AL346_11465 [gatC] + AL346_11460 [gatA] is linked to Galactitol 1-phosphate (relation type not given).
- The complex of AL346_11435 [srlE] + AL346_11440 [srlB] + AL346_11430 [srlA] is linked to Sorbitol 6-phosphate (relation type not given).
- D-Mannose is linked to AL346_07880 [manXa] (relation type not given).
- Nitrogen is linked to AL346_03615 [ptsN]/AL346_12355 [ptsN] (relation type not given).
- D-Sorbitol is linked to the complex of AL346_11435 [srlE] + AL346_11440 [srlB] + AL346_11430 [srlA] (relation type not given).
- Galactitol is linked to the complex of AL346_11455 [gatB] + AL346_11465 [gatC] + AL346_11460 [gatA] (relation type not given).

Genes
- AL346_11445: PTS sugar transporter subunit IIBC [K08483; EC 2.7.3.9]
- AL346_07875: serine kinase [K02784]
- AL346_07880: PTS fructose transporter subunit IIA [K02793; EC 2.7.1.191]
- AL346_11440: PTS cellobiose transporter subunit IIB [K02781; EC 2.7.1.198]
- AL346_11435: PTS sorbitol transporter subunit IIB [K02782; EC 2.7.1.198]
- AL346_11430: PTS sorbitol transporter subunit IIC [K02783]
- AL346_11460: PTS sugar transporter subunit IIA [K02773; EC 2.7.1.200]
- AL346_11455: PTS galactitol transporter subunit IIB [K02774; EC 2.7.1.200]
- AL346_11465: DNA mismatch repair protein MutT [K02775]
- AL346_09650: peptidase [K08484; EC 2.7.3.9]
- AL346_03615: transcriptional regulator [K02806; EC 2.7.1.-]
- AL346_12355: transcriptional regulator [K02806; EC 2.7.1.-]
